dTDP-L-rhamnose biosynthesis

Organism: Humulus lupulus
Source: HopCyc enzyme list, placed on PMN pathways by enzyme name (computationally predicted pathway/genome database)

Steps:
1. D-glucopyranose 6-phosphate <=> α-D-glucopyranose 1-phosphate (EC 5.4.2.2; PHOSPHOGLUCMUT-RXN)
   enzyme: phosphoglucomutase, encoded by 007148F.G2, 001623F.G15, 006165F.G11, 000261F.G14, 000934F.G11, 010666F.G3, 000119F.G33, 000279F.G22
2. dTTP + α-D-glucopyranose 1-phosphate + H+ => dTDP-α-D-glucose + diphosphate (EC 2.7.7.24; DTDPGLUCOSEPP-RXN)
   no enzyme is linked to this step in the database
3. dTDP-α-D-glucose => H2O + dTDP-4-dehydro-6-deoxy-α-D-glucopyranose (EC 4.2.1.46; DTDPGLUCDEHYDRAT-RXN)
   no enzyme is linked to this step in the database
4. dTDP-4-dehydro-6-deoxy-α-D-glucopyranose => dTDP-4-dehydro-β-L-rhamnose (EC 5.1.3.13; DTDPDEHYDRHAMEPIM-RXN)
   enzyme: dTDP-4-dehydrorhamnose 3,5-epimerase, encoded by 002300F.G15, 002223F.G25, 003858F.G6, 001968F.G21
5. dTDP-4-dehydro-β-L-rhamnose + NADPH + H+ => dTDP-β-L-rhamnose + NADP+ (EC 1.1.1.133; DTDPDEHYRHAMREDUCT-RXN)
   no enzyme is linked to this step in the database

Genes (12): 007148F.G2, 001623F.G15, 006165F.G11, 000261F.G14, 000934F.G11, 010666F.G3, 000119F.G33, 000279F.G22, 002300F.G15, 002223F.G25, 003858F.G6, 001968F.G21

Identifier: DTDPRHAMSYN-PWY
Pathway class: dTDP-sugar Biosynthesis
Evidence in the reference record: experimental

Summary (from the reference record of this pathway):
β-L-rhamnopyranose is a deoxysugar that functions as a building block of the glycan component of the lipopolysaccharide present in ECA, the enterobacterial common antigen, and of the O-antigens of many bacterial species [PMID 11114506, 14670712]. L-rhamnose is also a component of the plant cell wall pectic polysaccharides rhamnogalacturonan type I and rhamnogalacturonan type II and is present in diverse plant secondary metabolites including anthocyanins, flavonoids and triterpenoids. L-rhamnose has also been observed in archaebacteria. For example, it is the terminal saccharide of the tetrasaccharide attached to the surface (S)-layer glycoprotein Asn-498 of the halophilic archaeon Haloferax volcanii [PMID 22029420, 24194539, 24831810]. Some bacteria such as the actinomycete Saccharopolyspora spinosa also utilize β-L-rhamnopyranose as a component of secondary metabolites (see spinosyn A biosynthesis for an example) [PMID 11544225] [PMID 19126547]. Like most deoxysugars, β-L-rhamnopyranose is synthesized in the activated form of a nucleotide sugar - dTDP-β-L-rhamnose. However, at least in some plants, such as mung bean (Vigna radiata), both dTDP-β-L-rhamnose and UDP-β-L-rhamnose act as sugar donors for the rhamnosylation of flavonoids [PMID 13864832]. Biosynthesis starts with α-D-glucopyranose 1-phosphate, which is activated by dTTP and converted to dTDP-4-dehydro-6-deoxy-α-D-glucopyranose in two steps. The first enzyme of the pathway, RmlA (RfbA) (EC 2.7.7.24), catalyzes the transfer of a thymidylmonophosphate nucleotide to α-D-glucopyranose 1-phosphate [PMID 11053865]. The second enzyme, RmlB (EC 4.2.1.46), catalyzes the oxidation of the C4 hydroxyl group of the sugar, followed by dehydration [PMID 10666612, 11243820]. These two steps are common in the synthesis of many modified sugars used for O-antigen synthesis (see superpathway of dTDP-glucose-derived O-antigen building blocks biosynthesis). dTDP-4-dehydro-6-deoxy-α-D-glucopyranose is then converted to dTDP-4-dehydro-β-L-rhamnose by the action of RmlC (EC 5.1.3.13) [PMID 10089454, 10802738]. In most organisms this enzyme only participates in β-L-rhamnopyranose production, although in some streptomyces species it also participates in synthesis of dTDP-4-O-demethyl-β-L-noviose (see dTDP-4-O-demethyl-β-L-noviose biosynthesis) [PMID 15752721]. The final enzyme of this pathway, EC 1.1.1.133, dTDP-4-dehydrorhamnose reductase, reduces the carbon at the 4th position, resulting in β-L-rhamnopyranose [PMID 10666586]. The pathway is ubiquitous and highly conserved in both Gram-positive and Gram-negative bacteria. It is also found in plants, fungi, and lower eukaryotes [PMID 27009306]. The last two enzymatic activities (epimerase and reductase) are performed in plants by one bifunctional enzyme, NRS/ER [PMID 15020741].
